One subsystem of EMBL GEMs Nocardioides exalbidus DSM 22017, a genome-scale metabolic model of Nocardioides exalbidus DSM 22017: 4 reactions and 5 genes.
The model file names no subsystems; reactions are grouped by the subsystem or pathway that their identifiers have in BiGG, VMH, KEGG or MetaCyc, so a group may be only a fragment of its pathway.

1. 2-oxoglutarate synthase (rev), EC 1.2.7.3
   2-Oxoglutarate + CoA + H+ + Oxidized ferredoxin -> CO2 + Succinyl-CoA + Reduced ferredoxin  (cytosol)

2. Pyruvate carboxylase, EC 6.4.1.1
   ATP + Bicarbonate + Pyruvate -> ADP + H+ + Oxaloacetate + Phosphate  (cytosol)
   Genes: WP_090969486.1 or WP_090970704.1

3. Pyruvate dehydrogenase (dihydrolipoamide dehydrogenase) reversible, EC 1.8.1.4
   NAD+ + Dihydrolipoamide -> H+ + NADH + Lipoamide  (cytosol)
   Genes: WP_090969476.1 or (WP_090968457.1 and WP_090969477.1)

4. Oxoglutarate dehydrogenase (lipoamide), EC 1.2.4.2
   2-Oxoglutarate + H+ + Lipoamide <-> CO2 + S Succinyldihydrolipoamide  (cytosol)

Genes: WP_090969486.1, WP_090970704.1, WP_090969476.1, WP_090968457.1, WP_090969477.1

Subsystem: TCA cycle